Chlorella Ohadii GEM (fayazsoleymani/c_ohadii_GEM), a genome-scale metabolic model of Chlorella ohadii: subsystems with one or two reactions (part 3 of 7)

phosphatidylcholine acyl editing
- 3-Oxo-Delta-4-Steroids + H+ + NADPH -> 3-Oxo-5-Alpha-Steroids + NADP+ in the endoplasmicReticulum. a 3-oxo-Delta4-steroid 5alpha-reductase (EC 1.3.1.22), encoded by KAI7842014.1.

wax esters biosynthesis II
- 3-Oxo-Delta-4-Steroids + H+ + NADPH -> 3-Oxo-5-Alpha-Steroids + NADP+ in the endoplasmicReticulum. a 3-oxo-Delta4-steroid 5alpha-reductase (EC 1.3.1.22), encoded by KAI7842014.1.

CMP-N-acetylneuraminate biosynthesis I (eukaryotes)
- (3S)-2,3-epoxy-2,3-dihydrosqualene -> cycloartenol in the endoplasmicReticulum. cycloartenol synthase (EC 5.4.99.8), encoded by KAI7837939.1.

cycloartenol biosynthesis
- (Z)-1-(glutathion-S-yl)-N-hydroxy-2-phenylethan-1-imine + H2O -> (Z)-1-(L-cysteinyglycin-S-yl)-N-hydroxy-2-phenylethan-1-imine + L-glutamate in the cytoplasm. phenylacetohydroximoyl-glutathione gamma-glutamyl peptidase (EC 3.4.19.16), encoded by KAI7839749.1.

glucosinolate biosynthesis from phenylalanine
- N-(5-phosphoribosyl)-anthranilate -> 1-(2-carboxyphenylamino)-1-deoxy-D-ribulose 5-phosphate in the chloroplast. phosphoribosylanthranilate isomerase (EC 5.3.1.24), encoded by KAI7837861.1.

L-threonine degradation V
- 2 Reduced-2Fe-2S-Ferredoxins + 2 S-adenosyl-L-methionine + tRNA-adenine-37 -> S-adenosyl-L-homocysteine + 2 Oxidized-2Fe-2S-Ferredoxins + tRNA-2methyladenine-37 + 5'-deoxyadenosine + L-methionine in the cytoplasm. tRNA m2A37 methyltransferase, encoded by KAI7839520.1 or KAI7841118.1 or KAI7844767.1.

colupulone and cohumulone biosynthesis
- prenyl diphosphate + phlorisobutanophenone -> 4-prenylphlorisobutyrophenone + H+ + diphosphate in the chloroplast. phlorisobutyrophenone dimethylallyltransferase (EC 2.5.1.136), encoded by KAI7839417.1.

hyperforin and adhyperforin biosynthesis
- prenyl diphosphate + phlorisobutanophenone -> 4-prenylphlorisobutyrophenone + H+ + diphosphate in the chloroplast. phlorisobutyrophenone dimethylallyltransferase (EC 2.5.1.136), encoded by KAI7839417.1.
- molybdate + molybdopterin adenine dinucleotide + H+ -> AMP + MoO2-molybdopterin cofactor + H2O in the cytoplasm. molybdopterin molybdotransferase, encoded by KAI7845411.1.

glutaminyl-tRNAgln biosynthesis via transamidation
- 5-aminolevulinate + ATP + coenzyme A -> 5-aminolevulinyl-CoA + AMP + diphosphate in the chloroplast. 5-aminolevulinate-CoA ligase, encoded by KAI7844604.1.
- MPT-Synthase-small-subunits + H+ + ATP -> Carboxyadenylated-MPT-synthases + diphosphate in the cytoplasm. molybdopterin-synthase adenylyltransferase (EC 2.7.7.80), encoded by KAI7842611.1.

2-amino-3-hydroxycyclopent-2-enone biosynthesis
- Donor-H2 + urocanate -> Acceptor + 3-(1H-imidazol-4-yl)propanoate in the cytoplasm. urocanate reductase (EC 1.3.99.33), encoded by KAI7844172.1.

ceramide degradation (generic)
- D-ribulose 5-phosphate + ATP -> D-ribulose-1,5-bisphosphate + H+ + ADP in the chloroplast. phosphoribulokinase (EC 2.7.1.19), encoded by KAI7837150.1.
- lignoceroyl-CoA + H+ + malonyl-CoA -> 3-oxocerotoyl-CoA + CO2 + coenzyme A in the endoplasmicReticulum. 3-oxo-cerotoyl-CoA synthase;3-oxocerotoyl-CoA synthase (EC 2.3.1.199), encoded by KAI7840225.1.

pyruvate fermentation to (R)-acetoin II
- 2 oxygen + (S)-scoulerine + H+ -> dehydroscoulerine + 2 hydrogen peroxide in the cytoplasm. (S)-scoulerine oxidase, encoded by KAI7835327.1.
- H+ + NADPH + 3-Oxo-octanoyl-ACPs -> NADP+ + 3-Hydroxy-octanoyl-ACPs in the chloroplast. (R)-3-hydroxyoctanoyl-[acp] reductase;(R)-3-hydroxyoctanoyl-[acyl-carrier-protein]:NADP+ oxidoreductase;3-oxooctanoyl-[acyl-carrier protein] reductase_chloroplast (EC 1.1.1.100), encoded by KAI7836863.1 or KAI7842249.1.

dehydroscoulerine biosynthesis
- CPD-5162 + 2 GDP-alpha-D-mannose -> CPD-5164 + 2 H+ + 2 GDP in the endoplasmicReticulum. DP-Man:Man3GlcNAc2-PP-dolichol alpha-1,2-mannosyltransferase (EC 2.4.1.131), encoded by KAI7840213.1.
- Ubiquinols + 2 Cytochromes-C-Oxidized -> 2 H+ + Ubiquinones + 2 Cytochromes-C-Reduced in the mitochondrion. ubiquinol-cytochrome C oxidoreductase;cytochrome bc1 complex;ubiquinolmdashcytochrome-c reductase;cytochrome c reductase (EC 7.1.1.8), encoded by KAI7841420.1.

complex N-linked glycan biosynthesis (plants)
- carbamate + ATP -> carbamoyl phosphate + ADP in the cytoplasm. carbamate kinase;carbamate phosphorylase, encoded by KAI7845224.1 or KAI7845346.1.
- 7,8-dihydropteroate + ATP + L-glutamate -> ADP + H+ + phosphate + 7,8-dihydrofolate monoglutamate in the mitochondrion. dihydrofolate synthetase;folylpolyglutamate synthase_mitochondrion (EC 6.3.2.12), encoded by KAI7836146.1 and KAI7844583.1.

L-citrulline degradation
- 2 FERROCYTOCHROME-B5 + Glucosyl-acyl-sphinganines + 2 H+ + oxygen -> 2 FERRICYTOCHROME-B5 + Glucosyl-acyl-sphingosines + 2 H2O in the endoplasmicReticulum. D-glucosyl-N-acylsphinganine 4-desaturase (EC 1.14.19.17), encoded by KAI7840390.1.
- H2O + N-Acylphosphatidylethanolamines -> N-Acylethanolamines + H+ + L-PHOSPHATIDATE in the cytoplasm. N-acylphosphatidylethanolamine-hydrolysing phospholipase (EC 3.1.4.54), encoded by KAI7844885.1.

allantoin degradation IV (anaerobic)
- 2 FERROCYTOCHROME-B5 + Glucosyl-acyl-sphinganines + 2 H+ + oxygen -> 2 FERRICYTOCHROME-B5 + Glucosyl-acyl-sphingosines + 2 H2O in the endoplasmicReticulum. D-glucosyl-N-acylsphinganine 4-desaturase (EC 1.14.19.17), encoded by KAI7840390.1.

magnoflorine biosynthesis
- O-D-MANNOSYL-PROTEIN + GDP-alpha-D-mannose -> Man-12-Man-Proteins + H+ + GDP in the endoplasmicReticulum. alpha-D-mannosyl-[protein] alpha-1,2 mannosyltransferase, encoded by KAI7840505.1.

assimilatory sulfate reduction I
- H2O + ATP + L-glutamine + L-glutamyl-tRNAGln -> Charged-GLN-tRNAs + phosphate + H+ + ADP + L-glutamate in the cytoplasm. glutamyl-tRNA(Gln) amidotransferase;aspartyl-tRNAAsn amidotransferase;glutamyl-tRNAGln amidotransferase (EC 6.3.5.7), encoded by (KAI7840759.1 and KAI7844607.1) or KAI7836709.1 or KAI7839845.1.

VTC2 cycle
- beta-L-arabinopyranose + ATP -> beta-L-arabinose 1-phosphate + H+ + ADP in the cytoplasm. arabinose kinase (EC 2.7.1.46), encoded by KAI7840483.1.

CMP-3-deoxy-D-manno-octulosonate biosynthesis
- alpha-carotene + oxygen + Red-NADPH-Hemoprotein-Reductases -> alpha-cryptoxanthin + H2O + Ox-NADPH-Hemoprotein-Reductases in the endoplasmicReticulum. alpha carotene epsilon-monooxygenase (EC 1.14.14.158), encoded by KAI7835734.1 or KAI7837558.1 or KAI7840431.1 or KAI7840432.1 or KAI7840433.1.
- 5-enolpyruvoyl-shikimate 3-phosphate -> phosphate + chorismate in the mitochondrion. chorismate synthase (EC 4.2.3.5), encoded by KAI7836349.1 or KAI7836348.1.

CMP-8-amino-3,8-dideoxy-D-manno-octulosonate biosynthesis
- alpha-carotene + oxygen + Red-NADPH-Hemoprotein-Reductases -> alpha-cryptoxanthin + H2O + Ox-NADPH-Hemoprotein-Reductases in the endoplasmicReticulum. alpha carotene epsilon-monooxygenase (EC 1.14.14.158), encoded by KAI7835734.1 or KAI7837558.1 or KAI7840431.1 or KAI7840432.1 or KAI7840433.1.

UDP-beta-L-arabinose biosynthesis II (from beta-L-arabinose)
- oxalyl-CoA + H+ -> CO2 + formyl-CoA in the cytoplasm. oxalyl-CoA decarboxylase (EC 4.1.1.8), encoded by KAI7845328.1.

oxalate degradation II
- Donor-H2 + Ribosomal-protein-S12-Asp89 + 2 S-adenosyl-L-methionine + Sulfurated-Sulfur-Acceptors -> S-adenosyl-L-homocysteine + Acceptor + Ribosomal-protein-S12-3-methylthio-Asp89 + Unsulfurated-Sulfur-Acceptors + 2 H+ + 5'-deoxyadenosine + L-methionine in the cytoplasm. protein methylthiotransferase (EC 2.8.4.4), encoded by KAI7843090.1.

oxalate degradation III
- Donor-H2 + Ribosomal-protein-S12-Asp89 + 2 S-adenosyl-L-methionine + Sulfurated-Sulfur-Acceptors -> S-adenosyl-L-homocysteine + Acceptor + Ribosomal-protein-S12-3-methylthio-Asp89 + Unsulfurated-Sulfur-Acceptors + 2 H+ + 5'-deoxyadenosine + L-methionine in the cytoplasm. protein methylthiotransferase (EC 2.8.4.4), encoded by KAI7843090.1.

oxalate degradation VI
- Donor-H2 + Ribosomal-protein-S12-Asp89 + 2 S-adenosyl-L-methionine + Sulfurated-Sulfur-Acceptors -> S-adenosyl-L-homocysteine + Acceptor + Ribosomal-protein-S12-3-methylthio-Asp89 + Unsulfurated-Sulfur-Acceptors + 2 H+ + 5'-deoxyadenosine + L-methionine in the cytoplasm. protein methylthiotransferase (EC 2.8.4.4), encoded by KAI7843090.1.
- L-aspartate + 5-amino-1-(5-phospho-D-ribosyl)imidazole-4-carboxylate + ATP -> phosphate + H+ + ADP + 5'-phosphoribosyl-4-(N-succinocarboxamide)-5-aminoimidazole in the cytoplasm. phosphoribosylaminoimidazole-succinocarboxamide synthase;phosphoribosylamidoimidazole-succinocarboxamide synthetase (EC 6.3.2.6), encoded by KAI7837262.1.

phosphopantothenate biosynthesis I
- cholest-5-en-3-one -> cholest-4-en-3-one in the lysosomeVacuole. cholest-5-en-3-one isomerase;cholestenone isomerase (EC 5.3.3.1), encoded by KAI7840315.1.
- all trans-decaprenyl-2-methoxy-6-1,4-benzoquinol + S-adenosyl-L-methionine -> S-adenosyl-L-homocysteine + 6-methoxy-3-methyl-2-all-trans-decaprenyl-1,4-benzoquinol + H+ in the cytoplasm. 6-decaprenyl-2-methoxy-1,4-benzoquinol methylase;ubiquinone biosynthesis methyltransferase (EC 2.1.1.201), encoded by KAI7841685.1.

cholesterol degradation to androstenedione I (cholesterol oxidase)
- geranylgeranyl chlorophyll a + H+ + NADPH -> dihydrogeranylgeranyl chlorophyll a + NADP+ in the chloroplast. geranylgeranyl-chlorophyll a reductase, encoded by KAI7845337.1.

cholesterol degradation to androstenedione II (cholesterol dehydrogenase)
- geranylgeranyl chlorophyll a + H+ + NADPH -> dihydrogeranylgeranyl chlorophyll a + NADP+ in the chloroplast. geranylgeranyl-chlorophyll a reductase, encoded by KAI7845337.1.

jasmonoyl-L-isoleucine inactivation
- coenzyme A + oxalate + ATP -> AMP + oxalyl-CoA + diphosphate in the cytoplasm. oxalate--CoA ligase (EC 6.2.1.8), encoded by KAI7840018.1.

adenine and adenosine salvage III
- L-cysteate + H2O -> H+ + pyruvate + ammonium + sulfite in the mitochondrion. L-cysteate sulfo-lyase (EC 4.4.1.25), encoded by KAI7843891.1.
- agmatine + H2O -> ammonium + N-carbamoylputrescine in the cytoplasm. agmatine deaminase;agmatine iminohydrolase;agmatine deiminase (EC 3.5.3.12), encoded by KAI7837378.1 or KAI7845118.1.

putrescine biosynthesis III
- (S)-4-hydroxymandelonitrile -> 4-hydroxybenzaldehyde + hydrogen cyanide in the extracellular. hydroxynitrile lyase (EC 4.1.2.11), encoded by KAI7835508.1 or KAI7840830.1 or KAI7841753.1.

superpathway of ornithine degradation
- (S)-4-hydroxymandelonitrile -> 4-hydroxybenzaldehyde + hydrogen cyanide in the extracellular. hydroxynitrile lyase (EC 4.1.2.11), encoded by KAI7835508.1 or KAI7840830.1 or KAI7841753.1.

sulfolactate degradation III
- luteolin + S-adenosyl-L-methionine -> chrysoeriol + S-adenosyl-L-homocysteine + H+ in the cytoplasm. luteolin 3'-O-methyltransferase (EC 2.1.1.42), encoded by KAI7843197.1.

dhurrin degradation
- cyanate + hydrogencarbonate + H+ -> CO2 + carbamate in the mitochondrion. cyanase, encoded by KAI7836372.1.

chrysoeriol biosynthesis
- Oleoyl-lipid + 2 H+ + oxygen + 2 Reduced-ferredoxins -> Linoleoyl-groups + 2 H2O + 2 Oxidized-ferredoxins in the endoplasmicReticulum. oleoyl-lipid 12-desaturase (EC 1.14.19.23), encoded by KAI7840751.1.

tricin biosynthesis
- Oleoyl-lipid + 2 H+ + oxygen + 2 Reduced-ferredoxins -> Linoleoyl-groups + 2 H2O + 2 Oxidized-ferredoxins in the endoplasmicReticulum. oleoyl-lipid 12-desaturase (EC 1.14.19.23), encoded by KAI7840751.1.

cyanate degradation
- 6-O-trans-methoxy-mycolyl-trehalose 6-phosphate + H2O -> trehalose-trans-methoxy-mono-mycolate + phosphate in the cytoplasm. 6-O-trans-methoxy-mycolyl-trehalose-6-phosphatase;6-O-trans-methoxy-mycolyl-trehalose-6-phosphate phosphohydrolase (EC 3.1.3.12), encoded by KAI7845968.1.
- chloroacetaldehyde [endoplasmicReticulum] -> chloroacetaldehyde [cytoplasm]. tRXN_CHLOROACETALDEHYDE_en_cy, no gene assigned.

linoleate biosynthesis I (plants)
- ATP + L-methionine + H2O -> phosphate + diphosphate + S-adenosyl-L-methionine in the mitochondrion. methionine adenosyltransferase;S-adenosylmethionine synthase;S-adenosylmethionine synthetase (EC 2.5.1.6), encoded by KAI7842652.1.
- ATP + H2O -> ADP + L-glutamine + H+ + phosphate in the mitochondrion. transport of L-glutamine (EC 7.4.2.1), encoded by KAI7841119.1.

2'-deoxymugineic acid phytosiderophore biosynthesis
- (6E)-8-oxogeranial + H+ + NADH-P-OR-NOP -> (S)-8-oxocitronellyl enol + NAD-P-OR-NOP in the endoplasmicReticulum. iridoid synthase;(S)-8-oxocitronellyl enol synthase (EC 1.3.1.122), encoded by KAI7841239.1.

S-adenosyl-L-methionine biosynthesis
- (6E)-8-oxogeranial + H+ + NADH-P-OR-NOP -> (S)-8-oxocitronellyl enol + NAD-P-OR-NOP in the endoplasmicReticulum. iridoid synthase;(S)-8-oxocitronellyl enol synthase (EC 1.3.1.122), encoded by KAI7841239.1.

nepetalactone biosynthesis
- 4-nitrobenzaldehyde + NADPH + H+ -> 4-nitrobenzyl alcohol + NADP+ in the cytoplasm. 4-nitrobenzaldehyde reductase (EC 1.1.1.91), encoded by KAI7839602.1 or KAI7840058.1 or KAI7842709.1.
- Palmitoleoyl-ACPs + H2O -> Acyl-carrier protein + palmitoleate + H+ in the cytoplasm. palmitoleoyl-[acp] thioesterase (EC 3.1.2.14), encoded by KAI7839418.1.

heparin degradation
- (R)-2,3-dihydroxy-3-methylpentanoate -> H2O + (S)-3-methyl-2-oxopentanoate in the chloroplast. 2,3-dihydroxy-3-methylvalerate hydro-lyase;dihydroxy-acid dehydratase;(R)-2,3-dihydroxy-3-methylpentanoate dehydratase (EC 4.2.1.9), encoded by KAI7844047.1.

farnesylcysteine salvage pathway
- beta-D-fructofuranose 1-phosphate -> glycerone phosphate + D-glyceraldehyde in the cytoplasm. fructose-1-phosphate aldolase;fructose-bisphosphate aldolase;fructose bisphosphate aldolase (EC 4.1.2.13), encoded by KAI7838012.1 or KAI7840764.1 or KAI7844816.1 or KAI7840511.1 or KAI7838013.1.

NAD phosphorylation and dephosphorylation
- 2 H+ + riboflavin + NADPH -> reduced riboflavin + NADP+ in the mitochondrion. flavin reductase;riboflavin reductase (EC 1.5.1.30), encoded by KAI7835603.1.

NAD phosphorylation and transhydrogenation
- 2 H+ + riboflavin + NADPH -> reduced riboflavin + NADP+ in the mitochondrion. flavin reductase;riboflavin reductase (EC 1.5.1.30), encoded by KAI7835603.1.

NAD/NADP-NADH/NADPH cytosolic interconversion (yeast)
- 2 H+ + riboflavin + NADPH -> reduced riboflavin + NADP+ in the mitochondrion. flavin reductase;riboflavin reductase (EC 1.5.1.30), encoded by KAI7835603.1.
- sn-glycerol 3-phosphate [mitochondrion] -> sn-glycerol 3-phosphate [chloroplast]. tRXN_GLYCEROL-3P_mi_ch, no gene assigned. Closed in the default model.

mannosylglucosylglycerate biosynthesis I
- 2-[(3'-methylsulfanyl)propyl]malate -> 3-[(3'-methylsulfanyl)propyl]malate in the cytoplasm. 2-(3'-methylthio)propylmalate isomerase (EC 4.2.1.170), encoded by KAI7845517.1.

furaneol and mesifurane biosynthesis
- UDP-alpha-D-glucose -> UDP-4-dehydro-6-deoxy-alpha-D-glucose + H2O in the cytoplasm. UDP-glucose 4,6-dehydratase (EC 4.2.1.76), encoded by KAI7838627.1 or KAI7845312.1.

L-alanine biosynthesis III
- oxygen + H2O + H+ + L-phenylalanine -> ammonium + CO2 + hydrogen peroxide + phenylacetaldehyde in the cytoplasm. PLP-dependent decarboxylase;phenylacetaldehyde synthase (EC 4.1.1.109), encoded by KAI7846406.1.

tRNA-uridine 2-thiolation (mammalian mitochondria)
- oxygen + H2O + H+ + L-phenylalanine -> ammonium + CO2 + hydrogen peroxide + phenylacetaldehyde in the cytoplasm. PLP-dependent decarboxylase;phenylacetaldehyde synthase (EC 4.1.1.109), encoded by KAI7846406.1.

tRNA-uridine 2-thiolation (thermophilic bacteria)
- oxygen + H2O + H+ + L-phenylalanine -> ammonium + CO2 + hydrogen peroxide + phenylacetaldehyde in the cytoplasm. PLP-dependent decarboxylase;phenylacetaldehyde synthase (EC 4.1.1.109), encoded by KAI7846406.1.

starch degradation I
- 3 S-adenosyl-L-methionine + L-histidine -> hercynine + 3 S-adenosyl-L-homocysteine + 3 H+ in the chloroplast. L-histidine Nalpha-methyltransferase (EC 2.1.1.44), encoded by KAI7838625.1.

ergothioneine biosynthesis I (bacteria)
- Acceptor + all-trans-lycopene -> all-trans-3,4-didehydrolycopene + Donor-H2 in the cytoplasm. all-trans lycopene desaturase, encoded by KAI7846472.1.
- 9'-cis-neurosporene + Donor-H2 + oxygen -> Acceptor + 7',9'-cis-lycopene + 2 H2O in the cytoplasm. 9'-cis-neurosporene desaturase, encoded by KAI7838112.1 or KAI7838111.1.

ergothioneine biosynthesis II (fungi)
- Acceptor + all-trans-lycopene -> all-trans-3,4-didehydrolycopene + Donor-H2 in the cytoplasm. all-trans lycopene desaturase, encoded by KAI7846472.1.

neurosporaxanthin biosynthesis
- Protein-L-lysine + S-ubiquitinyl-E3-independent-E2-Cys -> E3-independent-Ubiquitin-E2-L-cysteine + PROTEIN-N-UBIQUITYL-LYSINE + H+ in the cytoplasm. ubiquitin-conjugating enzyme E2 (E3-independent) (EC 2.3.2.24), encoded by KAI7837746.1 and KAI7840378.1 and KAI7841707.1.

plastoquinol-9 biosynthesis II
- (R)-4'-phosphopantothenate + L-cysteine + ATP -> AMP + diphosphate + (R)-4'-phosphopantothenoyl-L-cysteine + H+ in the cytoplasm. phosphopantothenate--cysteine ligase (ATP);phosphopantothenoylcysteine synthetase;phosphopantothenate-cysteine ligase (EC 6.3.2.51), encoded by KAI7845347.1.
- 5678-TETRAHYDROPTERIDINE + oxygen + L-tryptophan -> 4a-Hydroxytetrahydroopteridines + 5-hydroxy-L-tryptophan in the mitochondrion. tryptophan 5-hydroxylase (EC 1.14.16.4), encoded by KAI7840231.1.

aspirin triggered resolvin E biosynthesis
- 4alpha-carboxy-stigmasta-7,24(241)-dien-3beta-ol + NAD+ -> avenastenone + NADH + CO2 in the endoplasmicReticulum. 4alpha-carboxy-stigmasta-7,24(241)-dien-3beta-ol dehydrogenase/C4-decarboxylase;4alpha-carboxy-stigmasta-7,24(241)-dien-3beta-ol 3-dehydrogenase (EC 1.1.1.418), encoded by KAI7837736.1.

taurine biosynthesis II
- poriferst-7-enol + 2 FERROCYTOCHROME-B5 + 2 H+ + oxygen -> porifersta-5,7-dienol + 2 FERRICYTOCHROME-B5 + 2 H2O in the endoplasmicReticulum. poriferst-7-enol C-5 desaturase (EC 1.14.19.20), encoded by KAI7844913.1.

7-dehydroporiferasterol biosynthesis
- (2E, 4E)-undeca-2,4-dienoyl-CoA + H+ + NADPH -> (3E)-undec-3-enoyl-CoA + NADP+ in the peroxisome. 2,4-dienoyl-CoA reductase (EC 1.3.1.124), encoded by KAI7845923.1.

pyrimidine deoxyribonucleosides degradation
- S-adenosyl-L-methionine + tRNA-Containing-N2-Methylguanine-26 -> S-adenosyl-L-homocysteine + tRNA-Containing-N2-dimethylguanine-26 + H+ in the cytoplasm. tRNA (N2-methylguanine26-N2)-methyltransferase (EC 2.1.1.216), encoded by KAI7839006.1.

L-lysine degradation I
- 2 2-oxoglutarate + 2 oxygen + Protein-N-omega-dimethyl-arginine -> 2 CO2 + 2 formaldehyde + Protein-L-Arginines + 2 succinate in the cytoplasm. [protein]-Nomega,Nomega-dimethyl-L-arginine demethylase, encoded by KAI7836381.1 or KAI7836713.1 or KAI7841865.1.

10-trans-heptadecenoyl-CoA degradation (reductase-dependent, yeast)
- FORMYL-L-METHIONYL-PEPTIDE + H2O -> METHIONYL-PEPTIDE + formate in the chloroplast. peptide deformylase (EC 3.5.1.88), encoded by KAI7842309.1.

glutathione biosynthesis
- 9'-cis-neurosporene + Donor-H2 + oxygen -> Acceptor + 7',9'-cis-lycopene + 2 H2O in the cytoplasm. 9'-cis-neurosporene desaturase, encoded by KAI7838112.1 or KAI7838111.1.

homoglutathione biosynthesis
- 9'-cis-neurosporene + Donor-H2 + oxygen -> Acceptor + 7',9'-cis-lycopene + 2 H2O in the cytoplasm. 9'-cis-neurosporene desaturase, encoded by KAI7838112.1 or KAI7838111.1.
- CDPDIACYLGLYCEROL + myo-inositol -> L-1-phosphatidyl-inositols + H+ + CMP in the endoplasmicReticulum. CDP-diacylglycerol:myo-inositol phosphatidyltransferase;phosphatidylinositol synthase (EC 2.7.8.11), encoded by KAI7835388.1.

L-glutamate biosynthesis IV
- N-Acyl-1-lyso-PE + H2O -> Fatty-Acids + Glycero-3-Phospho-N-Acylethanolamine + H+ in the mitochondrion. N-acyl-2-acyl-lysophosphatidylethanolamine sn-2 acylhydrolase (EC 3.1.1.4), encoded by KAI7842294.1.

ammonia assimilation cycle I
- N-Acyl-1-lyso-PE + H2O -> Fatty-Acids + Glycero-3-Phospho-N-Acylethanolamine + H+ in the mitochondrion. N-acyl-2-acyl-lysophosphatidylethanolamine sn-2 acylhydrolase (EC 3.1.1.4), encoded by KAI7842294.1.

pentose phosphate pathway (oxidative branch) I
- 2-[(2'-methylsulfanyl)ethyl]malate -> 3-[(2'-methylsulfanyl)ethyl]malate in the cytoplasm. 2-(2'-methylthio)ethylmalate isomerase (EC 4.2.1.170), encoded by KAI7845517.1.
- 3-demethylubiquinol-10 + S-adenosyl-L-methionine -> ubiquinol-10 + H+ + S-adenosyl-L-homocysteine in the mitochondrion. 3-demethylubiquinone-10 3-O-methyltransferase;3-demethylubiquinol-10 3-O-methyltransferase (EC 2.1.1.64), encoded by KAI7840350.1.

adenine and adenosine salvage V
- agmatine + H2O -> ammonium + N-carbamoylputrescine in the cytoplasm. agmatine deaminase;agmatine iminohydrolase;agmatine deiminase (EC 3.5.3.12), encoded by KAI7837378.1 or KAI7845118.1.

adenosine nucleotides degradation II
- agmatine + H2O -> ammonium + N-carbamoylputrescine in the cytoplasm. agmatine deaminase;agmatine iminohydrolase;agmatine deiminase (EC 3.5.3.12), encoded by KAI7837378.1 or KAI7845118.1.

purine ribonucleosides degradation
- agmatine + H2O -> ammonium + N-carbamoylputrescine in the cytoplasm. agmatine deaminase;agmatine iminohydrolase;agmatine deiminase (EC 3.5.3.12), encoded by KAI7837378.1 or KAI7845118.1.

L-arginine degradation IV (arginine decarboxylase/agmatine deiminase pathway)
- myricetin + S-adenosyl-L-methionine -> S-adenosyl-L-homocysteine + laricitrin + H+ in the cytoplasm. myricetin 3'-O-methyltransferase;myricetin O-methyltransferase (EC 2.1.1.267), encoded by KAI7843197.1.
- urea-1-carboxylate + H2O + 3 H+ -> 2 ammonium + 2 CO2 in the cytoplasm. Urea-1-carboxylate amidohydrolase (EC 3.5.1.54), encoded by KAI7838879.1 and KAI7838881.1.

putrescine biosynthesis II
- myricetin + S-adenosyl-L-methionine -> S-adenosyl-L-homocysteine + laricitrin + H+ in the cytoplasm. myricetin 3'-O-methyltransferase;myricetin O-methyltransferase (EC 2.1.1.267), encoded by KAI7843197.1.
- urea-1-carboxylate + H2O + 3 H+ -> 2 ammonium + 2 CO2 in the cytoplasm. Urea-1-carboxylate amidohydrolase (EC 3.5.1.54), encoded by KAI7838879.1 and KAI7838881.1.

L-methionine degradation II
- CPD-5168 + CPD-166 -> DOLICHOLP + H+ + CPD-5169 in the endoplasmicReticulum. (mannosyl)9-(N-acetylglucosaminyl)2-diphosphodolichol glucosyltransferase (EC 2.4.1.267), encoded by KAI7845170.1.

L-phenylalanine biosynthesis III (cytosolic, plants)
- (3R)-3-hydroxy-arachidoyl-CoA -> trans-arachido-2-enoyl-CoA + H2O in the endoplasmicReticulum. 3-hydroxy-arachidoyl-CoA dehydratase (EC 4.2.1.134), encoded by KAI7840075.1 or KAI7842983.1.

2-nitrobenzoate degradation I
- chorismate -> prephenate in the chloroplast. chorismate mutase, encoded by KAI7844968.1 or KAI7844967.1.

2-nitrobenzoate degradation II
- chorismate -> prephenate in the chloroplast. chorismate mutase, encoded by KAI7844968.1 or KAI7844967.1.

L-lysine biosynthesis V
- H+ + NADPH + 3-phospho-D-glyceroyl phosphate -> D-glyceraldehyde 3-phosphate + phosphate + NADP+ in the chloroplast. glyceraldehyde-3-phosphate dehydrogenase (EC 1.2.1.13), encoded by KAI7837751.1.
- O-acetyl-L-serine + hydrogen selenide -> H+ + acetate + L-selenocysteine in the chloroplast. selenocysteine synthase (EC 2.5.1.47), encoded by KAI7844831.1 or KAI7845595.1 or KAI7838295.1 or KAI7835790.1 or KAI7840072.1 or KAI7843704.1.

L-tyrosine biosynthesis I
- CPD3DJ-82 + ATP -> Plant-Ceramide-Phosphate + H+ + ADP in the cytoplasm. ceramide kinase (EC 2.7.1.138), encoded by KAI7843397.1.
- chorismate -> prephenate in the cytoplasm. chorismate mutase_cytoplasm, encoded by KAI7839998.1.

bacilysin biosynthesis
- CPD3DJ-82 + ATP -> Plant-Ceramide-Phosphate + H+ + ADP in the cytoplasm. ceramide kinase (EC 2.7.1.138), encoded by KAI7843397.1.
- chorismate -> prephenate in the cytoplasm. chorismate mutase_cytoplasm, encoded by KAI7839998.1.

salinosporamide A biosynthesis
- CPD3DJ-82 + ATP -> Plant-Ceramide-Phosphate + H+ + ADP in the cytoplasm. ceramide kinase (EC 2.7.1.138), encoded by KAI7843397.1.
- chorismate -> prephenate in the cytoplasm. chorismate mutase_cytoplasm, encoded by KAI7839998.1.

glycosaminoglycan-protein linkage region biosynthesis
- 3-methylcrotonoyl-CoA-carboxylase-lysine + ATP + biotin -> Biotin-EC6-4-1-4 + H+ + AMP + diphosphate in the mitochondrion. biotin--[3-methylcrotonyl-CoA carboxylase] synthetase (EC 6.3.4.11), encoded by KAI7839108.1.

ergosterol biosynthesis I
- 2 Reduced-ferredoxins + 2 H+ + oxygen + 1-18:2-2-16:0-monogalactosyldiacylglycerol -> 2 Oxidized-ferredoxins + 2 H2O + 1-18:3-2-16:0-monogalactosyldiacylglycerol in the thylakoidPlastid. 1-18:2-2-16:0-monogalactosyldiacylglycerol desaturase (EC 1.14.19.35), encoded by KAI7841385.1.
- ATP + lipid A disaccharide (E. coli) -> ADP + lipid IVA (E. coli) + H+ in the mitochondrion. tetraacyldisaccharide 4'-kinase (EC 2.7.1.130), encoded by KAI7843434.1.

cis-zeatin biosynthesis
- (E)-caffeoyl-CoA + S-adenosyl-L-methionine -> S-adenosyl-L-homocysteine + feruloyl-CoA + H+ in the cytoplasm. caffeoyl-CoA O-methyltransferase;caffeoyl-CoA-O-methyltransferase;caffeoyl-CoA 3-O-methyltransferase;caffeoyl-CoA 3-O methyltransferase (EC 2.1.1.104), encoded by KAI7843197.1.

capsaicin biosynthesis
- UDP-alpha-D-glucose + Sterols -> Sterol-3-beta-D-glucosides + UDP + H+ in the cytoplasm. 3beta-hydroxy sterol glucosyltransferase (EC 2.4.1.173), encoded by KAI7841768.1.
- gamma-tocopherol + S-adenosyl-L-methionine -> S-adenosyl-L-homocysteine + H+ + alpha-tocopherol in the cytoplasm. gamma-tocopherol methyltransferase (EC 2.1.1.95), encoded by KAI7842419.1.

chlorogenic acid biosynthesis I
- UDP-alpha-D-glucose + Sterols -> Sterol-3-beta-D-glucosides + UDP + H+ in the cytoplasm. 3beta-hydroxy sterol glucosyltransferase (EC 2.4.1.173), encoded by KAI7841768.1.

scopoletin biosynthesis
- UDP-alpha-D-glucose + Sterols -> Sterol-3-beta-D-glucosides + UDP + H+ in the cytoplasm. 3beta-hydroxy sterol glucosyltransferase (EC 2.4.1.173), encoded by KAI7841768.1.

camalexin biosynthesis
- (L-threonylcarbamoyl)adenylate + tRNA-adenine-37 -> N6-L-threonylcarbamoyladenine37-tRNAs + AMP in the mitochondrion. N6-L-threonylcarbamoyladenine synthase (EC 2.3.1.234), encoded by KAI7841398.1.

N6-L-threonylcarbamoyladenosine37-modified tRNA biosynthesis
- Long-Chain-Acyl-CoAs + glycerone phosphate -> CPD-415 + coenzyme A in the endoplasmicReticulum. dihydroxyacetone phosphate acyltransferase;glycerone phosphate acyltransferase;glycerone-phosphate O-acyltransferase (EC 2.3.1.42), encoded by KAI7841576.1.

arachidonate biosynthesis I (6-desaturase, lower eukaryotes)
- 2-oxoglutarate + L-valine -> 3-methyl-2-oxobutanoate + L-glutamate in the cytoplasm. L-valine:2-oxoglutarate aminotransferase;branched chain amino acid transaminase;valine transaminase, encoded by KAI7843526.1.

uracil degradation I (reductive)
- H2O + 2 H+ + 3-ureidopropanoate -> ammonium + beta-alanine + CO2 in the cytoplasm. beta-ureidopropionase;beta-alanine synthase (EC 3.5.1.6), encoded by KAI7843814.1.

creatinine degradation I
- oxygen + sarcosine + H2O -> formaldehyde + glycine + hydrogen peroxide in the cytoplasm. sarcosine oxidase (EC 1.5.3.1), encoded by KAI7842984.1.

creatinine degradation II
- oxygen + sarcosine + H2O -> formaldehyde + glycine + hydrogen peroxide in the cytoplasm. sarcosine oxidase (EC 1.5.3.1), encoded by KAI7842984.1.

fatty acid beta-oxidation IV (unsaturated, even number)
- H2O + TRANS-D2-ENOYL-COA -> L-3-HYDROXYACYL-COA in the mitochondrion. enoyl-CoA hydratase;Enoyl-CoA hydratase, mitochondrial;(3S)-3-hydroxyacyl-CoA hydro-lyase;2-enoyl-CoA hydratase (EC 4.2.1.17), encoded by KAI7838571.1.

base-degraded thiamine salvage
- aminomethylpyrimidine + H2O -> ammonium + 4-amino-2-methyl-5-pyrimidinemethanol in the cytoplasm. aminopyrimidine aminohydrolase;aminomethylpyrimidine amidohydrolase;thiaminase II (EC 3.5.99.2), encoded by KAI7837648.1.

tRNA splicing II
- GTP + Pre-tRNA-3-prime-half-molecules + Pre-tRNA-5-prime-half-molecules + H2O -> diphosphate + Spliced-tRNA-precursor + H+ + GMP in the cytoplasm. tRNA-splicing ligase (EC 6.5.1.8), encoded by KAI7842651.1 or KAI7842747.1 or KAI7843783.1 or KAI7845840.1.

aldoxime degradation
- nicotinamide + H2O -> ammonium + nicotinate in the cytoplasm. nicotinamidase;nicotinamide amidase (EC 3.5.1.19), encoded by KAI7839868.1.

methylglyoxal degradation III
- methylglyoxal + NADPH + H+ -> NADP+ + hydroxyacetone in the cytoplasm. methylglyoxal reductase (EC 1.1.1.21), encoded by KAI7837710.1 or KAI7840021.1 or KAI7840656.1 or KAI7845264.1.

candicidin biosynthesis
- 4-aminobenzoyl-CoA + 15 malonyl-CoA + 28 NADPH + 47 H+ + 4 (S)-methylmalonyl-CoA -> 15 CO2 + 20 coenzyme A + candicinolide + 28 NADP+ + 16 H2O in the cytoplasm. candicidin polyketide synthase, encoded by KAI7835374.1 or KAI7839738.1.
- 2 Methionine-synthase-cob-II-alamins + NADPH + 2 S-adenosyl-L-methionine -> 2 S-adenosyl-L-homocysteine + 2 METHIONINE-SYNTHASE-METHYLCOBALAMIN + NADP+ + H+ in the cytoplasm. methionine synthase reductase (EC 1.16.1.8), encoded by KAI7836192.1.

beta-carotene biosynthesis
- gamma-carotene -> beta-carotene in the cytoplasm. gamma-carotene beta-cyclase;lycopene beta cyclase;gamma-carotene beta- cyclase (EC 5.5.1.19), encoded by KAI7844238.1 or KAI7837968.1.
- 2-[(7'-methylsulfanyl)heptyl]malate -> 3-[(7'-methylsulfanyl)heptyl]malate in the cytoplasm. 2-(7'-methylthio)heptylmalate isomerase (EC 4.2.1.170), encoded by KAI7845517.1.

isorenieratene biosynthesis I (actinobacteria)
- gamma-carotene -> beta-carotene in the cytoplasm. gamma-carotene beta-cyclase;lycopene beta cyclase;gamma-carotene beta- cyclase (EC 5.5.1.19), encoded by KAI7844238.1 or KAI7837968.1.
- 2-[(7'-methylsulfanyl)heptyl]malate -> 3-[(7'-methylsulfanyl)heptyl]malate in the cytoplasm. 2-(7'-methylthio)heptylmalate isomerase (EC 4.2.1.170), encoded by KAI7845517.1.

allantoin degradation to glyoxylate II
- L-aspartate 4-semialdehyde + pyruvate -> (2S,4S)-4-hydroxy-2,3,4,5-tetrahydrodipicolinate + H2O + H+ in the cytoplasm. 4-hydroxy-tetrahydrodipicolinate synthase;dihydrodipicolinate synthase (EC 4.3.3.7), encoded by KAI7838142.1.
- 2,3-dimethyl-6-phytyl-1,4-benzoquinol -> gamma-tocopherol in the cytoplasm. gamma-tocopherol cyclase;2,3-dimethyl-6-phytyl-1,4-benzoquinone cyclase (EC 5.5.1.24), encoded by KAI7840314.1.

(5R)-carbapenem carboxylate biosynthesis
- CO2 + urea + H2O + ATP -> urea-1-carboxylate + phosphate + 2 H+ + ADP in the cytoplasm. urea carboxylase (EC 6.3.4.6), encoded by KAI7838881.1.

L-proline degradation
- CO2 + urea + H2O + ATP -> urea-1-carboxylate + phosphate + 2 H+ + ADP in the cytoplasm. urea carboxylase (EC 6.3.4.6), encoded by KAI7838881.1.
- H+ + L-arogenate -> H2O + CO2 + L-phenylalanine in the chloroplast. arogenate dehydratase (EC 4.2.1.91), encoded by KAI7844968.1 or KAI7844967.1.

protein S-nitrosylation and denitrosylation
- acetyl-CoA + L-methionyl-L-aspartyl-Protein -> coenzyme A + N-Ac-L-methionyl-L-aspartyl-Protein + H+ in the cytoplasm. N-terminal methionine Nalpha-acetyltransferase (EC 2.3.1.254), encoded by KAI7837691.1.

nitroglycerin degradation
- ETR-Quinones + L-proline -> H+ + ETR-Quinols + (S)-1-pyrroline-5-carboxylate in the chloroplast. proline dehydrogenase (EC 1.5.5.2), encoded by KAI7839458.1.
- adenylo-succinate -> AMP + fumarate in the chloroplast. adenylosuccinate lyase (EC 4.3.2.2), encoded by KAI7842282.1.

(3R)-linalool biosynthesis
- CPD-8630 + GTP + 2 H+ -> G5-pppR-mRNAs + diphosphate in the cytoplasm. mRNA guanylyltransferase (EC 2.7.7.50), encoded by KAI7835988.1.

(3S)-linalool biosynthesis
- CPD-8630 + GTP + 2 H+ -> G5-pppR-mRNAs + diphosphate in the cytoplasm. mRNA guanylyltransferase (EC 2.7.7.50), encoded by KAI7835988.1.

geranyl diphosphate biosynthesis
- CPD-8630 + GTP + 2 H+ -> G5-pppR-mRNAs + diphosphate in the cytoplasm. mRNA guanylyltransferase (EC 2.7.7.50), encoded by KAI7835988.1.

ipsdienol biosynthesis
- CPD-8630 + GTP + 2 H+ -> G5-pppR-mRNAs + diphosphate in the cytoplasm. mRNA guanylyltransferase (EC 2.7.7.50), encoded by KAI7835988.1.

linalool biosynthesis I
- CPD-8630 + GTP + 2 H+ -> G5-pppR-mRNAs + diphosphate in the cytoplasm. mRNA guanylyltransferase (EC 2.7.7.50), encoded by KAI7835988.1.

mono-trans, poly-cis decaprenyl phosphate biosynthesis
- CPD-8630 + GTP + 2 H+ -> G5-pppR-mRNAs + diphosphate in the cytoplasm. mRNA guanylyltransferase (EC 2.7.7.50), encoded by KAI7835988.1.

viridicatumtoxin biosynthesis
- CPD-8630 + GTP + 2 H+ -> G5-pppR-mRNAs + diphosphate in the cytoplasm. mRNA guanylyltransferase (EC 2.7.7.50), encoded by KAI7835988.1.

alpha-tocopherol degradation
- DNA-With-GO-A-Mismatch + H2O -> adenine + DNA-containing-aPurinic-Sites in the cytoplasm. adenine glycosylase (EC 3.2.2.31), encoded by KAI7841034.1.

PRPP biosynthesis
- 2-C-methyl-D-erythritol-2,4-cyclodiphosphate + H+ + 2 Reduced-ferredoxins -> (E)-4-hydroxy-3-methylbut-2-en-1-yl diphosphate + H2O + 2 Oxidized-ferredoxins in the cytoplasm. 4-hydroxy-3-methylbut-2-en-1-yl diphosphate synthase (EC 1.17.7.1), encoded by KAI7840811.1.

UDP-alpha-D-glucuronate biosynthesis (from myo-inositol)
- ATP + RIBOSE-5P -> AMP + 5-phospho-alpha-D-ribose 1-diphosphate + H+ in the cytoplasm. ribose-phosphate pyrophosphokinase;ribose-phosphate diphosphokinase (EC 2.7.6.1), encoded by KAI7836674.1.
- p-his-tRNAS + H+ + ATP -> App-his-tRNAs + diphosphate in the cytoplasm. tRNAHis adenylyltransferase, encoded by KAI7835414.1.

L-alanine degradation II (to D-lactate)
- L-djenkolate + H2O -> ammonium + S-(sulfanylmethyl)-L-cysteine + pyruvate in the cytoplasm. L-djenkolate beta-lyase (EC 4.4.1.13), encoded by KAI7845889.1.
- DIPEPTIDES + H2O -> 2 Amino-Acids-20 in the cytoplasm. nonspecific dipeptidase (EC 3.4.13.18), encoded by KAI7839648.1.

L-glutamate degradation I
- L-djenkolate + H2O -> ammonium + S-(sulfanylmethyl)-L-cysteine + pyruvate in the cytoplasm. L-djenkolate beta-lyase (EC 4.4.1.13), encoded by KAI7845889.1.

L-glutamate degradation V (via hydroxyglutarate)
- L-djenkolate + H2O -> ammonium + S-(sulfanylmethyl)-L-cysteine + pyruvate in the cytoplasm. L-djenkolate beta-lyase (EC 4.4.1.13), encoded by KAI7845889.1.

ethylene biosynthesis IV (engineered)
- L-djenkolate + H2O -> ammonium + S-(sulfanylmethyl)-L-cysteine + pyruvate in the cytoplasm. L-djenkolate beta-lyase (EC 4.4.1.13), encoded by KAI7845889.1.

4-aminobenzoate biosynthesis
- 4alpha,14alpha-dimethyl-9beta,19-cyclo-5alpha-cholest-24-en-3beta-ol -> 4alpha,14alpha-dimethyl-5alpha-cholesta-8,24-dien-3beta-ol in the endoplasmicReticulum. 4alpha,14alpha-dimethyl-9beta,19-cyclo-5alpha-cholest-24-en-3beta-ol isomerase (EC 5.5.1.9), encoded by KAI7838226.1.

D-myo-inositol (1,4,5)-trisphosphate biosynthesis
- L-arogenate + NADP+ -> CO2 + NADPH + L-tyrosine in the cytoplasm. arogenate dehydrogenase (EC 1.3.1.78), encoded by KAI7837343.1.
- 1-deoxy-1-imino-D-erythrose 4-phosphate + H2O + phosphoenolpyruvate -> 4-amino-3,4-dideoxy-D-arabino-heptulosonate 7-phosphate + phosphate in the chloroplast. 3,4-dideosy-4-amino-D-arabino-heptulosonate 7-phosphate synthase, encoded by KAI7841978.1.